CDP-diacylglycerol biosynthesis in Corvus moneduloides

Class: Phospholipid metabolism. Proteins placed by automatic annotation (unreviewed entries).

Sub-pathway: CDP-diacylglycerol from sn-glycerol 3-phosphate
Step 1 of 3: glycerol-3-phosphate 1-O-acyltransferase (EC 2.3.1.15). Genes: GPAM (A0A8C3DFX4)
  sn-glycerol 3-phosphate + an acyl-CoA = a 1-acyl-sn-glycero-3-phosphate + CoA [RHEA:15325]
  sn-glycerol 3-phosphate + hexadecanoyl-CoA = 1-hexadecanoyl-sn-glycero-3-phosphate + CoA [RHEA:35723]
  sn-glycerol 3-phosphate + (9Z)-octadecenoyl-CoA = 1-(9Z-octadecenoyl)-sn-glycero-3-phosphate + CoA [RHEA:37199]
  (9Z,12Z)-octadecadienoyl-CoA + sn-glycerol 3-phosphate = 1-(9Z,12Z)-octadecadienoyl-sn-glycero-3-phosphate + CoA [RHEA:37203]
  dodecanoyl-CoA + sn-glycerol 3-phosphate = 1-dodecanoyl-sn-glycerol 3-phosphate + CoA [RHEA:35727]
  sn-glycerol 3-phosphate + octadecanoyl-CoA = 1-octadecanoyl-sn-glycero-3-phosphate + CoA [RHEA:37195]
  1-acyl-sn-glycero-3-phospho-(1'-sn-glycerol) + an acyl-CoA = a 1,2-diacyl-sn-glycero-3-phospho-(1'-sn-glycerol) + CoA [RHEA:33203]
Step 3 of 3: phosphatidate cytidylyltransferase (EC 2.7.7.41). Genes: TAMM41 (A0A8C3GZ04)
  a 1,2-diacyl-sn-glycero-3-phosphate + CTP + H(+) = a CDP-1,2-diacyl-sn-glycerol + diphosphate [RHEA:16229]
Step 3 of 3: phosphatidate cytidylyltransferase (EC 2.7.7.41). Genes: CDS1 (A0A8C3EMF1)
  a 1,2-diacyl-sn-glycero-3-phosphate + CTP + H(+) = a CDP-1,2-diacyl-sn-glycerol + diphosphate [RHEA:16229]
  1-hexadecanoyl-2-(5Z,8Z,11Z,14Z-eicosatetraenoyl)-sn-glycero-3-phosphate + CTP + H(+) = 1-hexadecanoyl-2-(5Z,8Z,11Z,14Z-eicosatetraenoyl)-sn-glycero-3-cytidine-5'-diphosphate + diphosphate [RHEA:45652]
  1,2-di-(5Z,8Z,11Z,14Z)-eicosatetraenoyl-sn-glycero-3-phosphate + CTP + H(+) = 1,2-di-(5Z,8Z,11Z,14Z-eicosatetraenoyl)-sn-glycero-3-cytidine-5'-diphosphate + diphosphate [RHEA:45656]
  1-octadecanoyl-2-(5Z,8Z,11Z,14Z-eicosatetraenoyl)-sn-glycero-3-phosphate + CTP + H(+) = 1-octadecanoyl-2-(5Z,8Z,11Z,14Z-eicosatetraenoyl)-sn-glycero-3-cytidine-5'-diphosphate + diphosphate [RHEA:45648]
  1-octadecanoyl-2-(9Z,12Z-octadecadienoyl)-sn-glycero-3-phosphate + CTP + H(+) = 1-octadecanoyl-2-(9Z,12Z-octadecadienoyl)-sn-glycero-3-cytidine-5'-diphosphate + diphosphate [RHEA:45660]
  1-octadecanoyl-2-(4Z,7Z,10Z,13Z,16Z,19Z-docosahexaenoyl)-sn-glycero-3-phosphate + CTP + H(+) = 1-octadecanoyl-2-(4Z,7Z,10Z,13Z,16Z,19Z-docosahexaenoyl)-sn-glycero-3-cytidine-5'-diphosphate + diphosphate [RHEA:45668]
  1-octadecanoyl-2-(9Z-octadecenoyl)-sn-glycero-3-phosphate + CTP + H(+) = 1-octadecanoyl-2-(9Z-octadecenoyl)-sn-glycero-3-cytidine-5'-diphosphate + diphosphate [RHEA:45664]
  1,2-di-(9Z,12Z-octadecadienoyl)-sn-glycero-3-phosphate + CTP + H(+) = 1,2-di-(9Z,12Z-octadecadienoyl)-sn-glycero-3-cytidine-5'-diphosphate + diphosphate [RHEA:45672]
  1,2-di-(9Z-octadecenoyl)-sn-glycero-3-phosphate + CTP + H(+) = 1,2-di-(9Z-octadecenoyl)-sn-glycero-3-cytidine-5'-diphosphate + diphosphate [RHEA:45676]
Step 3 of 3: phosphatidate cytidylyltransferase (EC 2.7.7.41). Genes: CDS2 (A0A8C3DAQ3)
  a 1,2-diacyl-sn-glycero-3-phosphate + CTP + H(+) = a CDP-1,2-diacyl-sn-glycerol + diphosphate [RHEA:16229]
  1-hexadecanoyl-2-(5Z,8Z,11Z,14Z-eicosatetraenoyl)-sn-glycero-3-phosphate + CTP + H(+) = 1-hexadecanoyl-2-(5Z,8Z,11Z,14Z-eicosatetraenoyl)-sn-glycero-3-cytidine-5'-diphosphate + diphosphate [RHEA:45652]
  1-octadecanoyl-2-(4Z,7Z,10Z,13Z,16Z,19Z-docosahexaenoyl)-sn-glycero-3-phosphate + CTP + H(+) = 1-octadecanoyl-2-(4Z,7Z,10Z,13Z,16Z,19Z-docosahexaenoyl)-sn-glycero-3-cytidine-5'-diphosphate + diphosphate [RHEA:45668]
  1,2-di-(9Z-octadecenoyl)-sn-glycero-3-phosphate + CTP + H(+) = 1,2-di-(9Z-octadecenoyl)-sn-glycero-3-cytidine-5'-diphosphate + diphosphate [RHEA:45676]
  1,2-di-(9Z,12Z-octadecadienoyl)-sn-glycero-3-phosphate + CTP + H(+) = 1,2-di-(9Z,12Z-octadecadienoyl)-sn-glycero-3-cytidine-5'-diphosphate + diphosphate [RHEA:45672]
  1-octadecanoyl-2-(9Z-octadecenoyl)-sn-glycero-3-phosphate + CTP + H(+) = 1-octadecanoyl-2-(9Z-octadecenoyl)-sn-glycero-3-cytidine-5'-diphosphate + diphosphate [RHEA:45664]
  1-octadecanoyl-2-(9Z,12Z-octadecadienoyl)-sn-glycero-3-phosphate + CTP + H(+) = 1-octadecanoyl-2-(9Z,12Z-octadecadienoyl)-sn-glycero-3-cytidine-5'-diphosphate + diphosphate [RHEA:45660]
  1-octadecanoyl-2-(5Z,8Z,11Z,14Z-eicosatetraenoyl)-sn-glycero-3-phosphate + CTP + H(+) = 1-octadecanoyl-2-(5Z,8Z,11Z,14Z-eicosatetraenoyl)-sn-glycero-3-cytidine-5'-diphosphate + diphosphate [RHEA:45648]
  1,2-di-(5Z,8Z,11Z,14Z)-eicosatetraenoyl-sn-glycero-3-phosphate + CTP + H(+) = 1,2-di-(5Z,8Z,11Z,14Z-eicosatetraenoyl)-sn-glycero-3-cytidine-5'-diphosphate + diphosphate [RHEA:45656]
Step 3 of 3: phosphatidate cytidylyltransferase (EC 2.7.7.41). Genes: CDS2 (A0A8C3D494)
  a 1,2-diacyl-sn-glycero-3-phosphate + CTP + H(+) = a CDP-1,2-diacyl-sn-glycerol + diphosphate [RHEA:16229]
  1-octadecanoyl-2-(9Z,12Z-octadecadienoyl)-sn-glycero-3-phosphate + CTP + H(+) = 1-octadecanoyl-2-(9Z,12Z-octadecadienoyl)-sn-glycero-3-cytidine-5'-diphosphate + diphosphate [RHEA:45660]
  1,2-di-(5Z,8Z,11Z,14Z)-eicosatetraenoyl-sn-glycero-3-phosphate + CTP + H(+) = 1,2-di-(5Z,8Z,11Z,14Z-eicosatetraenoyl)-sn-glycero-3-cytidine-5'-diphosphate + diphosphate [RHEA:45656]
  1,2-di-(9Z-octadecenoyl)-sn-glycero-3-phosphate + CTP + H(+) = 1,2-di-(9Z-octadecenoyl)-sn-glycero-3-cytidine-5'-diphosphate + diphosphate [RHEA:45676]
  1,2-di-(9Z,12Z-octadecadienoyl)-sn-glycero-3-phosphate + CTP + H(+) = 1,2-di-(9Z,12Z-octadecadienoyl)-sn-glycero-3-cytidine-5'-diphosphate + diphosphate [RHEA:45672]
  1-octadecanoyl-2-(5Z,8Z,11Z,14Z-eicosatetraenoyl)-sn-glycero-3-phosphate + CTP + H(+) = 1-octadecanoyl-2-(5Z,8Z,11Z,14Z-eicosatetraenoyl)-sn-glycero-3-cytidine-5'-diphosphate + diphosphate [RHEA:45648]
  1-octadecanoyl-2-(9Z-octadecenoyl)-sn-glycero-3-phosphate + CTP + H(+) = 1-octadecanoyl-2-(9Z-octadecenoyl)-sn-glycero-3-cytidine-5'-diphosphate + diphosphate [RHEA:45664]
  1-octadecanoyl-2-(4Z,7Z,10Z,13Z,16Z,19Z-docosahexaenoyl)-sn-glycero-3-phosphate + CTP + H(+) = 1-octadecanoyl-2-(4Z,7Z,10Z,13Z,16Z,19Z-docosahexaenoyl)-sn-glycero-3-cytidine-5'-diphosphate + diphosphate [RHEA:45668]
  1-hexadecanoyl-2-(5Z,8Z,11Z,14Z-eicosatetraenoyl)-sn-glycero-3-phosphate + CTP + H(+) = 1-hexadecanoyl-2-(5Z,8Z,11Z,14Z-eicosatetraenoyl)-sn-glycero-3-cytidine-5'-diphosphate + diphosphate [RHEA:45652]
Step 3 of 3: phosphatidate cytidylyltransferase (EC 2.7.7.41). Genes: CDS1 (A0A8C3H347)
  a 1,2-diacyl-sn-glycero-3-phosphate + CTP + H(+) = a CDP-1,2-diacyl-sn-glycerol + diphosphate [RHEA:16229]
  1-octadecanoyl-2-(9Z-octadecenoyl)-sn-glycero-3-phosphate + CTP + H(+) = 1-octadecanoyl-2-(9Z-octadecenoyl)-sn-glycero-3-cytidine-5'-diphosphate + diphosphate [RHEA:45664]
  1-octadecanoyl-2-(4Z,7Z,10Z,13Z,16Z,19Z-docosahexaenoyl)-sn-glycero-3-phosphate + CTP + H(+) = 1-octadecanoyl-2-(4Z,7Z,10Z,13Z,16Z,19Z-docosahexaenoyl)-sn-glycero-3-cytidine-5'-diphosphate + diphosphate [RHEA:45668]
  1,2-di-(9Z-octadecenoyl)-sn-glycero-3-phosphate + CTP + H(+) = 1,2-di-(9Z-octadecenoyl)-sn-glycero-3-cytidine-5'-diphosphate + diphosphate [RHEA:45676]
  1-hexadecanoyl-2-(5Z,8Z,11Z,14Z-eicosatetraenoyl)-sn-glycero-3-phosphate + CTP + H(+) = 1-hexadecanoyl-2-(5Z,8Z,11Z,14Z-eicosatetraenoyl)-sn-glycero-3-cytidine-5'-diphosphate + diphosphate [RHEA:45652]
  1,2-di-(9Z,12Z-octadecadienoyl)-sn-glycero-3-phosphate + CTP + H(+) = 1,2-di-(9Z,12Z-octadecadienoyl)-sn-glycero-3-cytidine-5'-diphosphate + diphosphate [RHEA:45672]
  1,2-di-(5Z,8Z,11Z,14Z)-eicosatetraenoyl-sn-glycero-3-phosphate + CTP + H(+) = 1,2-di-(5Z,8Z,11Z,14Z-eicosatetraenoyl)-sn-glycero-3-cytidine-5'-diphosphate + diphosphate [RHEA:45656]
  1-octadecanoyl-2-(5Z,8Z,11Z,14Z-eicosatetraenoyl)-sn-glycero-3-phosphate + CTP + H(+) = 1-octadecanoyl-2-(5Z,8Z,11Z,14Z-eicosatetraenoyl)-sn-glycero-3-cytidine-5'-diphosphate + diphosphate [RHEA:45648]
  1-octadecanoyl-2-(9Z,12Z-octadecadienoyl)-sn-glycero-3-phosphate + CTP + H(+) = 1-octadecanoyl-2-(9Z,12Z-octadecadienoyl)-sn-glycero-3-cytidine-5'-diphosphate + diphosphate [RHEA:45660]
Step 3 of 3: phosphatidate cytidylyltransferase (EC 2.7.7.41). Genes: CDS1 (A0A8C3EQH8)
  a 1,2-diacyl-sn-glycero-3-phosphate + CTP + H(+) = a CDP-1,2-diacyl-sn-glycerol + diphosphate [RHEA:16229]
  1-octadecanoyl-2-(4Z,7Z,10Z,13Z,16Z,19Z-docosahexaenoyl)-sn-glycero-3-phosphate + CTP + H(+) = 1-octadecanoyl-2-(4Z,7Z,10Z,13Z,16Z,19Z-docosahexaenoyl)-sn-glycero-3-cytidine-5'-diphosphate + diphosphate [RHEA:45668]
  1-hexadecanoyl-2-(5Z,8Z,11Z,14Z-eicosatetraenoyl)-sn-glycero-3-phosphate + CTP + H(+) = 1-hexadecanoyl-2-(5Z,8Z,11Z,14Z-eicosatetraenoyl)-sn-glycero-3-cytidine-5'-diphosphate + diphosphate [RHEA:45652]
  1-octadecanoyl-2-(9Z-octadecenoyl)-sn-glycero-3-phosphate + CTP + H(+) = 1-octadecanoyl-2-(9Z-octadecenoyl)-sn-glycero-3-cytidine-5'-diphosphate + diphosphate [RHEA:45664]
  1,2-di-(9Z-octadecenoyl)-sn-glycero-3-phosphate + CTP + H(+) = 1,2-di-(9Z-octadecenoyl)-sn-glycero-3-cytidine-5'-diphosphate + diphosphate [RHEA:45676]
  1,2-di-(9Z,12Z-octadecadienoyl)-sn-glycero-3-phosphate + CTP + H(+) = 1,2-di-(9Z,12Z-octadecadienoyl)-sn-glycero-3-cytidine-5'-diphosphate + diphosphate [RHEA:45672]
  1,2-di-(5Z,8Z,11Z,14Z)-eicosatetraenoyl-sn-glycero-3-phosphate + CTP + H(+) = 1,2-di-(5Z,8Z,11Z,14Z-eicosatetraenoyl)-sn-glycero-3-cytidine-5'-diphosphate + diphosphate [RHEA:45656]
  1-octadecanoyl-2-(9Z,12Z-octadecadienoyl)-sn-glycero-3-phosphate + CTP + H(+) = 1-octadecanoyl-2-(9Z,12Z-octadecadienoyl)-sn-glycero-3-cytidine-5'-diphosphate + diphosphate [RHEA:45660]
  1-octadecanoyl-2-(5Z,8Z,11Z,14Z-eicosatetraenoyl)-sn-glycero-3-phosphate + CTP + H(+) = 1-octadecanoyl-2-(5Z,8Z,11Z,14Z-eicosatetraenoyl)-sn-glycero-3-cytidine-5'-diphosphate + diphosphate [RHEA:45648]
Step 3 of 3: phosphatidate cytidylyltransferase (EC 2.7.7.41). Genes: CDS2 (A0A8C3D6F0)
  a 1,2-diacyl-sn-glycero-3-phosphate + CTP + H(+) = a CDP-1,2-diacyl-sn-glycerol + diphosphate [RHEA:16229]
  1-octadecanoyl-2-(4Z,7Z,10Z,13Z,16Z,19Z-docosahexaenoyl)-sn-glycero-3-phosphate + CTP + H(+) = 1-octadecanoyl-2-(4Z,7Z,10Z,13Z,16Z,19Z-docosahexaenoyl)-sn-glycero-3-cytidine-5'-diphosphate + diphosphate [RHEA:45668]
  1,2-di-(9Z-octadecenoyl)-sn-glycero-3-phosphate + CTP + H(+) = 1,2-di-(9Z-octadecenoyl)-sn-glycero-3-cytidine-5'-diphosphate + diphosphate [RHEA:45676]
  1-hexadecanoyl-2-(5Z,8Z,11Z,14Z-eicosatetraenoyl)-sn-glycero-3-phosphate + CTP + H(+) = 1-hexadecanoyl-2-(5Z,8Z,11Z,14Z-eicosatetraenoyl)-sn-glycero-3-cytidine-5'-diphosphate + diphosphate [RHEA:45652]
  1-octadecanoyl-2-(9Z,12Z-octadecadienoyl)-sn-glycero-3-phosphate + CTP + H(+) = 1-octadecanoyl-2-(9Z,12Z-octadecadienoyl)-sn-glycero-3-cytidine-5'-diphosphate + diphosphate [RHEA:45660]
  1-octadecanoyl-2-(5Z,8Z,11Z,14Z-eicosatetraenoyl)-sn-glycero-3-phosphate + CTP + H(+) = 1-octadecanoyl-2-(5Z,8Z,11Z,14Z-eicosatetraenoyl)-sn-glycero-3-cytidine-5'-diphosphate + diphosphate [RHEA:45648]
  1,2-di-(5Z,8Z,11Z,14Z)-eicosatetraenoyl-sn-glycero-3-phosphate + CTP + H(+) = 1,2-di-(5Z,8Z,11Z,14Z-eicosatetraenoyl)-sn-glycero-3-cytidine-5'-diphosphate + diphosphate [RHEA:45656]
  1,2-di-(9Z,12Z-octadecadienoyl)-sn-glycero-3-phosphate + CTP + H(+) = 1,2-di-(9Z,12Z-octadecadienoyl)-sn-glycero-3-cytidine-5'-diphosphate + diphosphate [RHEA:45672]
  1-octadecanoyl-2-(9Z-octadecenoyl)-sn-glycero-3-phosphate + CTP + H(+) = 1-octadecanoyl-2-(9Z-octadecenoyl)-sn-glycero-3-cytidine-5'-diphosphate + diphosphate [RHEA:45664]
Step 3 of 3: phosphatidate cytidylyltransferase (EC 2.7.7.41). Genes: CDS2 (A0A8C3GSF6)
  a 1,2-diacyl-sn-glycero-3-phosphate + CTP + H(+) = a CDP-1,2-diacyl-sn-glycerol + diphosphate [RHEA:16229]
  1,2-di-(9Z,12Z-octadecadienoyl)-sn-glycero-3-phosphate + CTP + H(+) = 1,2-di-(9Z,12Z-octadecadienoyl)-sn-glycero-3-cytidine-5'-diphosphate + diphosphate [RHEA:45672]
  1-octadecanoyl-2-(9Z,12Z-octadecadienoyl)-sn-glycero-3-phosphate + CTP + H(+) = 1-octadecanoyl-2-(9Z,12Z-octadecadienoyl)-sn-glycero-3-cytidine-5'-diphosphate + diphosphate [RHEA:45660]
  1-octadecanoyl-2-(9Z-octadecenoyl)-sn-glycero-3-phosphate + CTP + H(+) = 1-octadecanoyl-2-(9Z-octadecenoyl)-sn-glycero-3-cytidine-5'-diphosphate + diphosphate [RHEA:45664]
  1,2-di-(5Z,8Z,11Z,14Z)-eicosatetraenoyl-sn-glycero-3-phosphate + CTP + H(+) = 1,2-di-(5Z,8Z,11Z,14Z-eicosatetraenoyl)-sn-glycero-3-cytidine-5'-diphosphate + diphosphate [RHEA:45656]
  1-hexadecanoyl-2-(5Z,8Z,11Z,14Z-eicosatetraenoyl)-sn-glycero-3-phosphate + CTP + H(+) = 1-hexadecanoyl-2-(5Z,8Z,11Z,14Z-eicosatetraenoyl)-sn-glycero-3-cytidine-5'-diphosphate + diphosphate [RHEA:45652]
  1-octadecanoyl-2-(4Z,7Z,10Z,13Z,16Z,19Z-docosahexaenoyl)-sn-glycero-3-phosphate + CTP + H(+) = 1-octadecanoyl-2-(4Z,7Z,10Z,13Z,16Z,19Z-docosahexaenoyl)-sn-glycero-3-cytidine-5'-diphosphate + diphosphate [RHEA:45668]
  1,2-di-(9Z-octadecenoyl)-sn-glycero-3-phosphate + CTP + H(+) = 1,2-di-(9Z-octadecenoyl)-sn-glycero-3-cytidine-5'-diphosphate + diphosphate [RHEA:45676]
  1-octadecanoyl-2-(5Z,8Z,11Z,14Z-eicosatetraenoyl)-sn-glycero-3-phosphate + CTP + H(+) = 1-octadecanoyl-2-(5Z,8Z,11Z,14Z-eicosatetraenoyl)-sn-glycero-3-cytidine-5'-diphosphate + diphosphate [RHEA:45648]
Step 3 of 3: phosphatidate cytidylyltransferase (EC 2.7.7.41). Genes: CDS1 (A0A8C3EQJ7)
  a 1,2-diacyl-sn-glycero-3-phosphate + CTP + H(+) = a CDP-1,2-diacyl-sn-glycerol + diphosphate [RHEA:16229]
  1,2-di-(9Z,12Z-octadecadienoyl)-sn-glycero-3-phosphate + CTP + H(+) = 1,2-di-(9Z,12Z-octadecadienoyl)-sn-glycero-3-cytidine-5'-diphosphate + diphosphate [RHEA:45672]
  1-octadecanoyl-2-(9Z-octadecenoyl)-sn-glycero-3-phosphate + CTP + H(+) = 1-octadecanoyl-2-(9Z-octadecenoyl)-sn-glycero-3-cytidine-5'-diphosphate + diphosphate [RHEA:45664]
  1-octadecanoyl-2-(5Z,8Z,11Z,14Z-eicosatetraenoyl)-sn-glycero-3-phosphate + CTP + H(+) = 1-octadecanoyl-2-(5Z,8Z,11Z,14Z-eicosatetraenoyl)-sn-glycero-3-cytidine-5'-diphosphate + diphosphate [RHEA:45648]
  1-octadecanoyl-2-(9Z,12Z-octadecadienoyl)-sn-glycero-3-phosphate + CTP + H(+) = 1-octadecanoyl-2-(9Z,12Z-octadecadienoyl)-sn-glycero-3-cytidine-5'-diphosphate + diphosphate [RHEA:45660]
  1-hexadecanoyl-2-(5Z,8Z,11Z,14Z-eicosatetraenoyl)-sn-glycero-3-phosphate + CTP + H(+) = 1-hexadecanoyl-2-(5Z,8Z,11Z,14Z-eicosatetraenoyl)-sn-glycero-3-cytidine-5'-diphosphate + diphosphate [RHEA:45652]
  1,2-di-(5Z,8Z,11Z,14Z)-eicosatetraenoyl-sn-glycero-3-phosphate + CTP + H(+) = 1,2-di-(5Z,8Z,11Z,14Z-eicosatetraenoyl)-sn-glycero-3-cytidine-5'-diphosphate + diphosphate [RHEA:45656]
  1,2-di-(9Z-octadecenoyl)-sn-glycero-3-phosphate + CTP + H(+) = 1,2-di-(9Z-octadecenoyl)-sn-glycero-3-cytidine-5'-diphosphate + diphosphate [RHEA:45676]
  1-octadecanoyl-2-(4Z,7Z,10Z,13Z,16Z,19Z-docosahexaenoyl)-sn-glycero-3-phosphate + CTP + H(+) = 1-octadecanoyl-2-(4Z,7Z,10Z,13Z,16Z,19Z-docosahexaenoyl)-sn-glycero-3-cytidine-5'-diphosphate + diphosphate [RHEA:45668]
